Organism: Sparus aurata. Proteins placed by automatic annotation (unreviewed entries).

Sub-pathway: UDP-alpha-D-xylose from UDP-alpha-D-glucuronate
Step 1 of 1: UDP-glucuronate decarboxylase (EC 4.1.1.35). Genes: uxs1 (A0A671XS39)
  UDP-alpha-D-glucuronate + H(+) = UDP-alpha-D-xylose + CO2 [RHEA:23916]

Pathway: UDP-alpha-D-xylose biosynthesis (nucleotide-sugar biosynthesis) in Sparus aurata.
